XMP biosynthesis via de novo pathway in Viridothelium virens

Class: Purine metabolism. Proteins placed by automatic annotation (unreviewed entries).

Sub-pathway: XMP from IMP
Step 1 of 1: IMP dehydrogenase (EC 1.1.1.205). Genes: EV356DRAFT_496833 (A0A6A6HIA0)
  IMP + NAD(+) + H2O = XMP + NADH + H(+) [RHEA:11708]
